Ligilactobacillus salivarius VHProbi A17
========================================

Carbohydrate-active enzymes of this genome, by CAZy family (locus or protein name [GenBank protein]).
Taxonomy ID: 1624
Lineage: cellular organisms; Bacteria; Bacillati; Bacillota; Bacilli; Lactobacillales; Lactobacillaceae; Ligilactobacillus
Glycoside Hydrolases (GH) in 14 proteins; GlycosylTransferases (GT) in 43 proteins; Carbohydrate Esterases (CE) in 1 proteins; Carbohydrate-Binding Modules (CBM) in 11 proteins

GH13
  M3M92_07320 (TreC) [UUV96199.1]
  M3M92_06265 [UUV95999.1]
GH25+CBM50
  M3M92_09620 [UUV97442.1]
GH25+CBM50+CBM50
  M3M92_03950 [UUV97085.1]
GH32
  M3M92_00450 [UUV96475.1]
GH36
  M3M92_04880 [UUV95748.1]
GH65
  M3M92_06215 [UUV95991.1]
GH73
  M3M92_07365 [UUV96208.1]
  M3M92_06365 [UUV96019.1]
GH126
  M3M92_04930 [UUV95757.1]
GHnc
  M3M92_03905 [UUV97076.1]
GT2
  M3M92_03455 [UUV96993.1]
  M3M92_00315 [UUV96452.1]
  M3M92_07610 [UUV96253.1]
  M3M92_00350 [UUV96459.1]
  M3M92_04915 [UUV95754.1]
  M3M92_00310 [UUV96451.1]
  M3M92_00365 [UUV96462.1]
  M3M92_00355 [UUV96460.1]
  M3M92_00360 [UUV96461.1]
  M3M92_00935 [UUV96566.1]
  M3M92_00320 [UUV96453.1]
  M3M92_00480 [UUV96481.1]
  M3M92_00065 [UUV96407.1]
GT4
  M3M92_00305 (GtfA) [UUV97204.1]
  M3M92_07605 (fragment) [UUV97195.1]
  M3M92_07375 (WaaB) [UUV96210.1]
  M3M92_01725 [UUV96704.1]
  M3M92_07545 [UUV96241.1]
  M3M92_01720 [UUV96703.1]
  M3M92_07550 [UUV96242.1]
GT5
  M3M92_06275 (GlgA) [UUV96001.1]
GT8
  M3M92_00370 [UUV96463.1]
  M3M92_07575 (fragment) [UUV96247.1]
  M3M92_00325 (GtfB) [UUV96454.1]
  M3M92_00340 [UUV96457.1]
GT14
  M3M92_07510 [UUV96234.1]
GT26
  M3M92_06090 [UUV95974.1]
GT28
  M3M92_05065 (MurG) [UUV95781.1]
GT32
  M3M92_03450 [UUV96992.1]
GT35
  M3M92_06270 [UUV96000.1]
GT51
  M3M92_02330 [UUV96781.1]
  M3M92_04630 [UUV95702.1]
GT111
  M3M92_07615 [UUV96254.1]
  M3M92_07385 [UUV96212.1]
GT113
  M3M92_03445 [UUV96991.1]
  M3M92_00345 [UUV96458.1]
  M3M92_00330 [UUV96455.1]
  M3M92_00335 [UUV96456.1]
GT119
  M3M92_03000 [UUV96905.1]
  M3M92_03255 [UUV96955.1]
GT122
  M3M92_07540 [UUV96240.1]
GT125
  M3M92_00910 [UUV96561.1]
  M3M92_07380 (fragment) [UUV96211.1]
CE9
  M3M92_07080 (NagA) [UUV96152.1]
CBM34+GH13
  M3M92_06295 [UUV96005.1]
  M3M92_00460 [UUV96477.1]
CBM48+GH13
  M3M92_06290 (GlgB) [UUV96004.1]
CBM50
  M3M92_06710 [UUV96079.1]
  M3M92_04995 [UUV95769.1]
  M3M92_06150 [UUV95979.1]
  M3M92_01680 [UUV96695.1]
  M3M92_04985 [UUV95767.1]
CBM50+CBM50+CBM50
  M3M92_00590 [UUV96501.1]